# Bacterial chemotaxis - Leptothermofonsia sichuanensis
KEGG pathway lsk02030
Organism: Leptothermofonsia sichuanensis (Prokaryotes > Bacteria > Cyanobacteriota > Leptothermofonsia)
Genes are placed on KEGG's reference pathway by orthology. The organism may not use every step.
Class: Cellular Processes > Cell motility

## Genes
  J5X98_00405: chemotaxis protein CheW [K03408]
  J5X98_15645: chemotaxis protein CheB [K03412; EC 3.1.1.61, 3.5.1.44]
  J5X98_15640: protein-glutamate O-methyltransferase CheR [K00575; EC 2.1.1.80]
